Lipopolysaccharide Biosynthesis / Recycling in Skermanella stibiiresistens SB22
Subsystem of EMBL GEMs Skermanella stibiiresistens SB22, a genome-scale metabolic model of Skermanella stibiiresistens SB22. It holds 34 reactions and 30 genes.
The model file names no subsystems; reactions are grouped by the subsystem or pathway that their identifiers have in BiGG, VMH, KEGG or MetaCyc, so a group may be only a fragment of its pathway.

1. 3-deoxy -D-manno-octulosonic -acid 8-phosphate synthase (KDOPS), EC 2.5.1.55
   D-Arabinose 5-phosphate + H2O + Phosphoenolpyruvate => 3-Deoxy-D-manno-octulosonate 8-phosphate + Phosphate  (cytosol)
   Genes: WP_037453227.1

2. 3-deoxy-manno-octulosonate-8-phosphatase (KDOPP), EC 3.1.3.45
   H2O + 3-Deoxy-D-manno-octulosonate 8-phosphate => 3-Deoxy-D-manno-2-octulosonate + Phosphate  (cytosol)

3. 3-deoxy-manno-octulosonate cytidylyltransferase (KDOCT2), EC 2.7.7.38
   CTP + 3-Deoxy-D-manno-2-octulosonate => CMP-3-deoxy-D-manno-octulosonate + Diphosphate  (cytosol)
   Genes: WP_051512565.1

4. 3-deoxy-D-manno-octulosonic acid transferase (MOAT), EC 2.4.99.12
   CMP-3-deoxy-D-manno-octulosonate + 2,3,2'3'-Tetrakis(beta-hydroxymyristoyl)-D-glucosaminyl-1,6-beta-D-glucosamine 1,4'-bisphosphate => CMP + H+ + KDO-lipid IV(A)  (cytosol)
   Genes: WP_037452320.1

5. 3-deoxy-D-manno-octulosonic acid transferase (MOAT2), EC 2.4.99.13
   CMP-3-deoxy-D-manno-octulosonate + KDO-lipid IV(A) => CMP + H+ + KDO(2)-lipid IV(A)  (cytosol)
   Genes: WP_037452320.1

6. Endotoxin Synthesis (lauroyl transferase) (EDTXS1), EC 2.3.1.241
   Dodecanoyl-ACP (n-C12:0ACP) + KDO(2)-lipid IV(A) => Acyl carrier protein + KDO(2)-lipid IV(A) with laurate  (cytosol)

7. UDP-N-acetylglucosamine acyltransferase (UAGAAT), EC 2.3.1.129
   (R)-3-Hydroxytetradecanoyl-[acyl-carrier protein] + UDP-N-acetyl-D-glucosamine <=> Acyl carrier protein + UDP-3-O-(3-hydroxytetradecanoyl)-N-acetylglucosamine  (cytosol)
   Genes: WP_037447329.1 or (WP_037447329.1 and WP_037452677.1)

8. UDP-3-O-acetylglucosamine deacetylase (UHGADA), EC 3.5.1.108
   H2O + UDP-3-O-(3-hydroxytetradecanoyl)-N-acetylglucosamine => Acetate + UDP-3-O-(3-hydroxytetradecanoyl)-D-glucosamine  (cytosol)
   Genes: WP_037458647.1

9. UDP-3-O-(3-hydroxymyristoyl)glucosamine acyltransferase (U23GAAT), EC 2.3.1.191
   (R)-3-Hydroxytetradecanoyl-[acyl-carrier protein] + UDP-3-O-(3-hydroxytetradecanoyl)-D-glucosamine => Acyl carrier protein + H+ + UDP-2,3-bis(3-hydroxytetradecanoyl)glucosamine  (cytosol)
   Genes: WP_037447323.1

10. Lipid A disaccaride synthase (LPADSS), EC 2.4.1.182
   2,3-Bis(3-hydroxytetradecanoyl)-beta-D-glucosaminyl 1-phosphate + UDP-2,3-bis(3-hydroxytetradecanoyl)glucosamine => H+ + Lipid A Disaccharide + UDP  (cytosol)
   Genes: WP_037447336.1

11. Tetraacyldisaccharide 4'kinase (TDSK), EC 2.7.1.130
   ATP + Lipid A Disaccharide => ADP + H+ + 2,3,2'3'-Tetrakis(beta-hydroxymyristoyl)-D-glucosaminyl-1,6-beta-D-glucosamine 1,4'-bisphosphate  (cytosol)
   Genes: WP_037452533.1

12. UDP-sugar hydrolase (USHD), EC 3.6.1.54
   H2O + UDP-2,3-bis(3-hydroxytetradecanoyl)glucosamine => 2 H+ + 2,3-Bis(3-hydroxytetradecanoyl)-beta-D-glucosaminyl 1-phosphate + UMP  (cytosol)
   Genes: WP_084165329.1

13. Endotoxin Synthesis (myristoyl transferase) (EDTXS2), EC 2.3.1.243
   KDO(2)-lipid IV(A) with laurate + Myristoyl-ACP (n-C14:0ACP) => Acyl carrier protein + KDO(2)-lipid (A)  (cytosol)

14. Heptosyltransferase I (LPS core synthesis) (HEPT1), EC 2.4
   ADP-L-glycero-D-manno-heptose + KDO(2)-lipid (A) => ADP + H+ + Heptosyl-kdo2-lipidA  (cytosol)

15. Heptosyltransferase II (LPS core synthesis) (HEPT2), EC 2
   ADP-L-glycero-D-manno-heptose + Heptosyl-kdo2-lipidA => ADP + H+ + Heptosyl-heptosyl-kdo2-lipidA  (cytosol)
   Genes: WP_051513767.1 or WP_084164521.1

16. Glucosyltransferase (LPS core synthesis) (glucosyl-(1->4Hep1)-heptosyl-(1->3)-heptosyl-(1->5)-kdo2-lipidA) (GLCTR4)
   Heptosyl-heptosyl-kdo2-lipidA + UDPglucose => H+ + UDP + Glucosyl-heptosyl-heptosyl-kdo2-lipidA  (cytosol)
   Genes: WP_037455826.1

17. Heptosyltransferase (LPS core synthesis) (heptosyl-(1->3Hep2)-glucosyl-(1->4Hep1)-heptosyl-(1->3)-heptosyl-(1->5)-kdo2-lipidA) (HEPT5)
   ADP-L-glycero-D-manno-heptose + Glucosyl-heptosyl-heptosyl-kdo2-lipidA => ADP + H+ + Heptosyl-glucosyl-heptosyl-heptosyl-kdo2-lipidA  (cytosol)
   Genes: WP_051511674.1

18. Geobacter metallireucens modelified lipid A transport via ABC system (periplasm) (GM1LIPAabcpp)
   ATP [cytosol] + H2O [cytosol] + Heptosyl-glucosyl-heptosyl-heptosyl-kdo2-lipidA [cytosol] => ADP [cytosol] + H+ [cytosol] + Phosphate [cytosol] + Heptosyl-glucosyl-heptosyl-heptosyl-kdo2-lipidA [periplasm]
   Genes: WP_084165283.1

19. 4-amino-4-deoxy-L-arabinotransferase (LPS lipid A modification, periplasmic face of membrane)) (LA4NTGM1pp)
   Undecaprenyl phosphate-4-amino-4-deoxy-L-arabinose + Heptosyl-glucosyl-heptosyl-heptosyl-kdo2-lipidA => Undecaprenyl phosphate + 4-Amino-4-deoxy-L-arabinose modified core oligosaccharide lipid A (G. metallireducens, variant 1)  (periplasm)
   Genes: WP_051512194.1

20. G. metallireducens core lipid A transport via ABC system (periplasm to extracellular) (GM1LIPAabctex)
   ATP [cytosol] + H2O [cytosol] + 4-Amino-4-deoxy-L-arabinose modified core oligosaccharide lipid A (G. metallireducens, variant 1) [periplasm] => ADP [cytosol] + H+ [cytosol] + Phosphate [cytosol] + 4-Amino-4-deoxy-L-arabinose modified core oligosaccharide lipid A (G. metallireducens, variant 1) [extracellular space]

21. Undecaprenyl phosphate transport (cytoplasm to periplasm) (UDCPPtppi)
   Undecaprenyl phosphate [periplasm] => Undecaprenyl phosphate [cytosol]

22. Undecaprenyl phosphate-L-Ara4FN transferase (UPLA4FNT)
   Undecaprenyl phosphate + Uridine 5''-diphospho-{beta}-4-deoxy-4-formamido-L-arabinose => Undecaprenyl phosphate-4-amino-4-formyl-L-arabinose + UDP  (cytosol)
   Genes: WP_037461434.1 or WP_051512648.1 or WP_063833699.1 or WP_084164668.1

23. Undecaprenyl phosphate-L-Ara4FN formylase (UPLA4FNF)
   H2O + Undecaprenyl phosphate-4-amino-4-formyl-L-arabinose => Formate + Undecaprenyl phosphate-4-amino-4-deoxy-L-arabinose  (cytosol)

24. Transport (cytoplasm to periplasm) (ULA4Ntppi)
   Undecaprenyl phosphate-4-amino-4-deoxy-L-arabinose [cytosol] => Undecaprenyl phosphate-4-amino-4-deoxy-L-arabinose [periplasm]

25. Lipid A transport via ABC system (periplasm) (LIPAabcpp)
   ATP [cytosol] + H2O [cytosol] + KDO(2)-lipid (A) [cytosol] => ADP [cytosol] + H+ [cytosol] + Phosphate [cytosol] + KDO(2)-lipid (A) [periplasm]
   Genes: WP_051512851.1 or WP_051513260.1 or WP_084165283.1

26. Lipid A transport via vector (periplasm to extracellular) (LIPAtex)
   KDO(2)-lipid (A) [periplasm] => KDO(2)-lipid (A) [extracellular space]

27. Sedoheptulose 7-phosphate isomerase (S7PI), EC 5.3.1.28
   Sedoheptulose 7-phosphate => D-Glycero-D-manno-heptose 7-phosphate  (cytosol)
   Genes: WP_037445995.1

28. D-glycero-D-manno-heptose 7-phosphate kinase (GMHEPK)
   ATP + D-Glycero-D-manno-heptose 7-phosphate => ADP + D-Glycero-D-manno-heptose 1,7-bisphosphate + H+  (cytosol)
   Genes: WP_037445975.1 or WP_051513094.1

29. D-glycero-D-manno-heptose 1,7-bisphosphate phosphatase (GMHEPPA)
   D-Glycero-D-manno-heptose 1,7-bisphosphate + H2O => D-Glycero-D-manno-heptose 1-phosphate + Phosphate  (cytosol)
   Genes: WP_063833578.1

30. D-glycero-D-manno-hepose 1-phosphate adenyltransferase (GMHEPAT), EC 2.7.7.70
   ATP + D-Glycero-D-manno-heptose 1-phosphate + H+ => ADP-D-glycero-D-manno-heptose + Diphosphate  (cytosol)
   Genes: WP_037445975.1 or WP_051513094.1

31. ADP-D-glycero-D-manno-heptose epimerase (AGMHE), EC 5.1.3.20
   ADP-D-glycero-D-manno-heptose => ADP-L-glycero-D-manno-heptose  (cytosol)
   Genes: WP_051511355.1

32. UDP-glucuronate C-4'' decarboxylase (UDPGDC), EC 1.1.1.305
   NAD+ + UDP-D-glucuronate => CO2 + NADH + UDP-4-keto-pyranose  (cytosol)
   Genes: WP_037445969.1 or WP_037450668.1

33. UDP-4''-ketopentose:UDP-4-amino-4-deoxy-L-arabinose aminotransferase (UDPKAAT), EC 2.6.1.87
   L-Glutamate + UDP-4-keto-pyranose <=> 2-Oxoglutarate + Uridine 5''-diphospho-{beta}-4-deoxy-4-amino-L-arabinose  (cytosol)
   Genes: WP_037454852.1

34. UDP-L-Ara4N formyltransferase (ULA4NFT), EC 2.1.2.13
   10-Formyltetrahydrofolate + Uridine 5''-diphospho-{beta}-4-deoxy-4-amino-L-arabinose => H+ + 5,6,7,8-Tetrahydrofolate + Uridine 5''-diphospho-{beta}-4-deoxy-4-formamido-L-arabinose  (cytosol)
   Genes: WP_037445969.1 or WP_037450668.1

Genes: WP_051511355.1, WP_037455826.1, WP_084165283.1, WP_037445975.1, WP_051513094.1, WP_063833578.1, WP_051513767.1, WP_084164521.1, WP_051511674.1, WP_051512565.1, WP_037453227.1, WP_051512194.1, WP_051512851.1, WP_051513260.1, WP_037447336.1, WP_037452320.1, WP_037445995.1, WP_037452533.1, WP_037447323.1, WP_037447329.1, WP_037452677.1, WP_037445969.1, WP_037450668.1, WP_037454852.1, WP_037458647.1, WP_037461434.1, WP_051512648.1, WP_063833699.1, WP_084164668.1, WP_084165329.1